MapMan bin: Solute transport > carrier-mediated transport > MFS superfamily > SP family > monosaccharide transporter (STP)
Species: Ceratophyllum demersum
Database: MapMan bin assignment (PLAZA 5.0)
Identifier: 24.2.2.1.6
Parent bin: Solute transport > carrier-mediated transport > MFS superfamily > SP family

Genes assigned to this bin (7):
- CDE04G1230
- CDE03G0462
- CDE06G2291
- CDE05G1699
- CDE02G3754
- CDE05G2855
- CDE04G3576
